A KEGG organism pathway
Organism: Levilactobacillus brevis ATCC 367 (Prokaryotes > Bacteria > Bacilli > Levilactobacillus)
The steps and any description are KEGG's general ones. This genome's genes are matched to them by orthology.

Reactions:
  D-Glucose 1-phosphate <=> D-Glucose 6-phosphate (R08639, EC 5.4.2.2). Catalysed by phosphoglucomutase: LVIS_1907.
  1D-myo-Inositol 3-phosphate => myo-Inositol. 1D-myo-Inositol 3-phosphate + H2O <=> myo-Inositol + Orthophosphate (R01187, EC 3.1.3.25). Catalysed by myo-inositol-1(or 4)-monophosphatase: LVIS_1404.
  D-Glucose => D-Glucose 6-phosphate. ATP + D-Glucose <=> ADP + D-Glucose 6-phosphate (R00299, EC 2.7.1.2). Catalysed by glucokinase: LVIS_0996.

This pathway is Streptomycin biosynthesis - Levilactobacillus brevis ATCC 367.
KEGG pathway lbr00521
Class: Metabolism > Biosynthesis of other secondary metabolites
